# Serous Cystadenoma

Organism: Mus musculus
Source: Rat Genome Database disease ontology annotations
Further genes annotated only to more specific terms: 11040
Evidence codes: ISO sequence orthology

A cystic tumor of the ovary, containing thin, clear, yellow serous fluid and varying amounts of solid tissue, with a malignant potential several times greater than that of mucinous cystadenoma (CYSTADENOMA, MUCINOUS). It can be unilocular, parvilocular, or multilocular. It is often bilateral and papillary. The cysts may vary greatly in size. (Dorland, 27th ed; from Hughes, Obstetric-Gynecologic Terminology, 1972)

Genes annotated directly (1):
- Daxx (Fas death domain-associated protein): ISO PMID:23539629

Identifier: DOID:9008844
Synonyms: Serous Cystadenomas
Parent terms: is a cystadenoma
Child terms with annotated genes: ovarian serous cystadenocarcinoma (11041)
